Pathway: Fatty acid biosynthesis - Arachidicoccus ginsenosidivorans
KEGG pathway agi00061
Organism: Arachidicoccus ginsenosidivorans (Prokaryotes > Bacteria > Bacteroidota > Arachidicoccus)
Derived from the reference map by orthology, which does not show that the pathway is active here.
Class: Metabolism > Lipid metabolism

## Fatty acid biosynthesis, elongation (module M00083, complete in this genome)
1) Acetyl-[acyl-carrier protein] + Malonyl-[acyl-carrier protein] => Acetoacetyl-[acp]. Acetyl-[acyl-carrier protein] + Malonyl-[acyl-carrier protein] <=> Acetoacetyl-[acp] + CO2 + Acyl-carrier protein (R04355, EC 2.3.1.179, 2.3.1.41). Catalysed by 3-oxoacyl-[acyl-carrier-protein] synthase I: FSB73_05835, FSB73_05845; 3-oxoacyl-[acyl-carrier-protein] synthase II: fabF (FSB73_08530).
2) Acetoacetyl-[acp] <=> (3R)-3-Hydroxybutanoyl-[acyl-carrier protein]. (3R)-3-Hydroxybutanoyl-[acyl-carrier protein] + NADP+ <=> Acetoacetyl-[acp] + NADPH + H+ (R04533, EC 1.1.1.100). Catalysed by 3-oxoacyl-[acyl-carrier protein] reductase: FSB73_03665, FSB73_05820, fabG (FSB73_06570), FSB73_16525.
3) (3R)-3-Hydroxybutanoyl-[acyl-carrier protein] <=> But-2-enoyl-[acyl-carrier protein]. (3R)-3-Hydroxybutanoyl-[acyl-carrier protein] <=> But-2-enoyl-[acyl-carrier protein] + H2O (R04428, EC 4.2.1.59). Catalysed by 3-hydroxyacyl-[acyl-carrier-protein] dehydratase: FSB73_05850; UDP-3-O-[3-hydroxymyristoyl] N-acetylglucosamine deacetylase / 3-hydroxyacyl-[acyl-carrier-protein] dehydratase: FSB73_12695.
4) But-2-enoyl-[acyl-carrier protein] <=> Butyryl-[acp]. Butyryl-[acp] + NAD+ <=> But-2-enoyl-[acyl-carrier protein] + NADH + H+ (R04429, EC 1.3.1.9). Catalysed by enoyl-[acyl-carrier protein] reductase I: FSB73_05830, FSB73_10240. Alternatively: Butyryl-[acp] + NADP+ <=> But-2-enoyl-[acyl-carrier protein] + NADPH + H+ (R04430, EC 1.3.1.10). Catalysed by enoyl-[acyl-carrier protein] reductase I: FSB73_05830, FSB73_10240.
5) Butyryl-[acp] + Malonyl-[acyl-carrier protein] => 3-Oxohexanoyl-[acp]. Butyryl-[acp] + Malonyl-[acyl-carrier protein] <=> 3-Oxohexanoyl-[acp] + CO2 + Acyl-carrier protein (R04952, EC 2.3.1.179, 2.3.1.41). Catalysed by 3-oxoacyl-[acyl-carrier-protein] synthase I: FSB73_05835, FSB73_05845; 3-oxoacyl-[acyl-carrier-protein] synthase II: fabF.
6) 3-Oxohexanoyl-[acp] <=> (3R)-3-Hydroxyhexanoyl-[acyl-carrier protein]. (3R)-3-Hydroxyhexanoyl-[acyl-carrier protein] + NADP+ <=> 3-Oxohexanoyl-[acp] + NADPH + H+ (R04953, EC 1.1.1.100). Catalysed by 3-oxoacyl-[acyl-carrier protein] reductase: FSB73_03665, FSB73_05820, fabG, FSB73_16525.
7) (3R)-3-Hydroxyhexanoyl-[acyl-carrier protein] <=> trans-Hex-2-enoyl-[acp]. (3R)-3-Hydroxyhexanoyl-[acyl-carrier protein] <=> trans-Hex-2-enoyl-[acp] + H2O (R04954, EC 4.2.1.59). Catalysed by 3-hydroxyacyl-[acyl-carrier-protein] dehydratase: FSB73_05850; UDP-3-O-[3-hydroxymyristoyl] N-acetylglucosamine deacetylase / 3-hydroxyacyl-[acyl-carrier-protein] dehydratase: FSB73_12695.
8) trans-Hex-2-enoyl-[acp] <=> Hexanoyl-[acp]. Hexanoyl-[acp] + NAD+ <=> trans-Hex-2-enoyl-[acp] + NADH + H+ (R04955, EC 1.3.1.9). Catalysed by enoyl-[acyl-carrier protein] reductase I: FSB73_05830, FSB73_10240. Alternatively: Hexanoyl-[acp] + NADP+ <=> trans-Hex-2-enoyl-[acp] + NADPH + H+ (R04956, EC 1.3.1.10). Catalysed by enoyl-[acyl-carrier protein] reductase I: FSB73_05830, FSB73_10240.
9) Hexanoyl-[acp] + Malonyl-[acyl-carrier protein] => 3-Oxooctanoyl-[acp]. Hexanoyl-[acp] + Malonyl-[acyl-carrier protein] <=> 3-Oxooctanoyl-[acp] + CO2 + Acyl-carrier protein (R04957, EC 2.3.1.179, 2.3.1.41). Catalysed by 3-oxoacyl-[acyl-carrier-protein] synthase I: FSB73_05835, FSB73_05845; 3-oxoacyl-[acyl-carrier-protein] synthase II: fabF.
10) 3-Oxooctanoyl-[acp] <=> (3R)-3-Hydroxyoctanoyl-[acyl-carrier protein]. (3R)-3-Hydroxyoctanoyl-[acyl-carrier protein] + NADP+ <=> 3-Oxooctanoyl-[acp] + NADPH + H+ (R04536, EC 1.1.1.100). Catalysed by 3-oxoacyl-[acyl-carrier protein] reductase: FSB73_03665, FSB73_05820, fabG, FSB73_16525.
11) (3R)-3-Hydroxyoctanoyl-[acyl-carrier protein] <=> trans-Oct-2-enoyl-[acp]. (3R)-3-Hydroxyoctanoyl-[acyl-carrier protein] <=> trans-Oct-2-enoyl-[acp] + H2O (R04537, EC 4.2.1.59). Catalysed by 3-hydroxyacyl-[acyl-carrier-protein] dehydratase: FSB73_05850; UDP-3-O-[3-hydroxymyristoyl] N-acetylglucosamine deacetylase / 3-hydroxyacyl-[acyl-carrier-protein] dehydratase: FSB73_12695.
12) trans-Oct-2-enoyl-[acp] <=> Octanoyl-[acp]. Octanoyl-[acp] + NAD+ <=> trans-Oct-2-enoyl-[acp] + NADH + H+ (R04958, EC 1.3.1.9). Catalysed by enoyl-[acyl-carrier protein] reductase I: FSB73_05830, FSB73_10240. Alternatively: Octanoyl-[acp] + NADP+ <=> trans-Oct-2-enoyl-[acp] + NADPH + H+ (R04959, EC 1.3.1.10). Catalysed by enoyl-[acyl-carrier protein] reductase I: FSB73_05830, FSB73_10240.
13) Octanoyl-[acp] + Malonyl-[acyl-carrier protein] => 3-Oxodecanoyl-[acp]. Octanoyl-[acp] + Malonyl-[acyl-carrier protein] <=> 3-Oxodecanoyl-[acp] + CO2 + Acyl-carrier protein (R04960, EC 2.3.1.179, 2.3.1.41). Catalysed by 3-oxoacyl-[acyl-carrier-protein] synthase I: FSB73_05835, FSB73_05845; 3-oxoacyl-[acyl-carrier-protein] synthase II: fabF.
14) 3-Oxodecanoyl-[acp] <=> (3R)-3-Hydroxydecanoyl-[acyl-carrier protein]. (3R)-3-Hydroxydecanoyl-[acyl-carrier protein] + NADP+ <=> 3-Oxodecanoyl-[acp] + NADPH (R04534, EC 1.1.1.100). Catalysed by 3-oxoacyl-[acyl-carrier protein] reductase: FSB73_03665, FSB73_05820, fabG, FSB73_16525.
15) (3R)-3-Hydroxydecanoyl-[acyl-carrier protein] <=> trans-Dec-2-enoyl-[acp]. (3R)-3-Hydroxydecanoyl-[acyl-carrier protein] <=> trans-Dec-2-enoyl-[acp] + H2O (R04535, EC 4.2.1.59). Catalysed by 3-hydroxyacyl-[acyl-carrier-protein] dehydratase: FSB73_05850; UDP-3-O-[3-hydroxymyristoyl] N-acetylglucosamine deacetylase / 3-hydroxyacyl-[acyl-carrier-protein] dehydratase: FSB73_12695.
16) trans-Dec-2-enoyl-[acp] <=> Decanoyl-[acp]. Decanoyl-[acp] + NAD+ <=> trans-Dec-2-enoyl-[acp] + NADH + H+ (R04961, EC 1.3.1.9). Catalysed by enoyl-[acyl-carrier protein] reductase I: FSB73_05830, FSB73_10240. Alternatively: Decanoyl-[acp] + NADP+ <=> trans-Dec-2-enoyl-[acp] + NADPH + H+ (R04962, EC 1.3.1.10). Catalysed by enoyl-[acyl-carrier protein] reductase I: FSB73_05830, FSB73_10240.
17) Decanoyl-[acp] + Malonyl-[acyl-carrier protein] => 3-Oxododecanoyl-[acp]. Decanoyl-[acp] + Malonyl-[acyl-carrier protein] <=> 3-Oxododecanoyl-[acp] + CO2 + Acyl-carrier protein (R04963, EC 2.3.1.179, 2.3.1.41). Catalysed by 3-oxoacyl-[acyl-carrier-protein] synthase I: FSB73_05835, FSB73_05845; 3-oxoacyl-[acyl-carrier-protein] synthase II: fabF.
18) 3-Oxododecanoyl-[acp] <=> (3R)-3-Hydroxydodecanoyl-[acyl-carrier protein]. (3R)-3-Hydroxydodecanoyl-[acyl-carrier protein] + NADP+ <=> 3-Oxododecanoyl-[acp] + NADPH + H+ (R04964, EC 1.1.1.100). Catalysed by 3-oxoacyl-[acyl-carrier protein] reductase: FSB73_03665, FSB73_05820, fabG, FSB73_16525.
19) (3R)-3-Hydroxydodecanoyl-[acyl-carrier protein] <=> trans-Dodec-2-enoyl-[acp]. (3R)-3-Hydroxydodecanoyl-[acyl-carrier protein] <=> trans-Dodec-2-enoyl-[acp] + H2O (R04965, EC 4.2.1.59). Catalysed by 3-hydroxyacyl-[acyl-carrier-protein] dehydratase: FSB73_05850; UDP-3-O-[3-hydroxymyristoyl] N-acetylglucosamine deacetylase / 3-hydroxyacyl-[acyl-carrier-protein] dehydratase: FSB73_12695.
20) trans-Dodec-2-enoyl-[acp] <=> Dodecanoyl-[acyl-carrier protein]. Dodecanoyl-[acyl-carrier protein] + NAD+ <=> trans-Dodec-2-enoyl-[acp] + NADH + H+ (R04724, EC 1.3.1.9). Catalysed by enoyl-[acyl-carrier protein] reductase I: FSB73_05830, FSB73_10240. Alternatively: Dodecanoyl-[acyl-carrier protein] + NADP+ <=> trans-Dodec-2-enoyl-[acp] + NADPH + H+ (R04725, EC 1.3.1.10). Catalysed by enoyl-[acyl-carrier protein] reductase I: FSB73_05830, FSB73_10240.
21) Dodecanoyl-[acyl-carrier protein] + Malonyl-[acyl-carrier protein] => 3-Oxotetradecanoyl-[acp]. Dodecanoyl-[acyl-carrier protein] + Malonyl-[acyl-carrier protein] <=> 3-Oxotetradecanoyl-[acp] + CO2 + Acyl-carrier protein (R04726, EC 2.3.1.179, 2.3.1.41). Catalysed by 3-oxoacyl-[acyl-carrier-protein] synthase I: FSB73_05835, FSB73_05845; 3-oxoacyl-[acyl-carrier-protein] synthase II: fabF.
22) 3-Oxotetradecanoyl-[acp] <=> (3R)-3-Hydroxytetradecanoyl-[acyl-carrier protein]. (3R)-3-Hydroxytetradecanoyl-[acyl-carrier protein] + NADP+ <=> 3-Oxotetradecanoyl-[acp] + NADPH + H+ (R04566, EC 1.1.1.100). Catalysed by 3-oxoacyl-[acyl-carrier protein] reductase: FSB73_03665, FSB73_05820, fabG, FSB73_16525.
23) (3R)-3-Hydroxytetradecanoyl-[acyl-carrier protein] <=> trans-Tetradec-2-enoyl-[acp]. (3R)-3-Hydroxytetradecanoyl-[acyl-carrier protein] <=> trans-Tetradec-2-enoyl-[acp] + H2O (R04568, EC 4.2.1.59). Catalysed by 3-hydroxyacyl-[acyl-carrier-protein] dehydratase: FSB73_05850; UDP-3-O-[3-hydroxymyristoyl] N-acetylglucosamine deacetylase / 3-hydroxyacyl-[acyl-carrier-protein] dehydratase: FSB73_12695.
24) trans-Tetradec-2-enoyl-[acp] <=> Tetradecanoyl-[acp]. Tetradecanoyl-[acp] + NAD+ <=> trans-Tetradec-2-enoyl-[acp] + NADH + H+ (R04966, EC 1.3.1.9). Catalysed by enoyl-[acyl-carrier protein] reductase I: FSB73_05830, FSB73_10240. Alternatively: Tetradecanoyl-[acp] + NADP+ <=> trans-Tetradec-2-enoyl-[acp] + NADPH + H+ (R04967, EC 1.3.1.10). Catalysed by enoyl-[acyl-carrier protein] reductase I: FSB73_05830, FSB73_10240.
25) Tetradecanoyl-[acp] + Malonyl-[acyl-carrier protein] => 3-Oxohexadecanoyl-[acp]. Tetradecanoyl-[acp] + Malonyl-[acyl-carrier protein] <=> 3-Oxohexadecanoyl-[acp] + CO2 + Acyl-carrier protein (R04968, EC 2.3.1.179, 2.3.1.41). Catalysed by 3-oxoacyl-[acyl-carrier-protein] synthase I: FSB73_05835, FSB73_05845; 3-oxoacyl-[acyl-carrier-protein] synthase II: fabF.
26) 3-Oxohexadecanoyl-[acp] <=> (3R)-3-Hydroxypalmitoyl-[acyl-carrier protein]. (3R)-3-Hydroxypalmitoyl-[acyl-carrier protein] + NADP+ <=> 3-Oxohexadecanoyl-[acp] + NADPH + H+ (R04543, EC 1.1.1.100). Catalysed by 3-oxoacyl-[acyl-carrier protein] reductase: FSB73_03665, FSB73_05820, fabG, FSB73_16525.
27) (3R)-3-Hydroxypalmitoyl-[acyl-carrier protein] <=> trans-Hexadec-2-enoyl-[acp]. (3R)-3-Hydroxypalmitoyl-[acyl-carrier protein] <=> trans-Hexadec-2-enoyl-[acp] + H2O (R04544, EC 4.2.1.59). Catalysed by 3-hydroxyacyl-[acyl-carrier-protein] dehydratase: FSB73_05850; UDP-3-O-[3-hydroxymyristoyl] N-acetylglucosamine deacetylase / 3-hydroxyacyl-[acyl-carrier-protein] dehydratase: FSB73_12695.
28) trans-Hexadec-2-enoyl-[acp] <=> Hexadecanoyl-[acp]. Hexadecanoyl-[acp] + NAD+ <=> trans-Hexadec-2-enoyl-[acp] + NADH + H+ (R04969, EC 1.3.1.9). Catalysed by enoyl-[acyl-carrier protein] reductase I: FSB73_05830, FSB73_10240. Alternatively: Hexadecanoyl-[acp] + NADP+ <=> trans-Hexadec-2-enoyl-[acp] + NADPH + H+ (R04970, EC 1.3.1.10). Catalysed by enoyl-[acyl-carrier protein] reductase I: FSB73_05830, FSB73_10240.

## Fatty acid biosynthesis, initiation (module M00082, partly present)
1) Acetyl-CoA <=> Malonyl-CoA. ATP + Acetyl-CoA + HCO3- <=> ADP + Orthophosphate + Malonyl-CoA (R00742, EC 6.4.1.2). Catalysed by acetyl-CoA carboxylase, biotin carboxylase subunit: accC (FSB73_12750); acetyl-CoA carboxylase carboxyl transferase subunit alpha: FSB73_18995; acetyl-CoA carboxylase carboxyl transferase subunit beta: FSB73_15005.
2) Malonyl-CoA => Malonyl-[acyl-carrier protein]. Malonyl-CoA + Acyl-carrier protein <=> CoA + Malonyl-[acyl-carrier protein] (R01626, EC 2.3.1.39). Catalysed by [acyl-carrier-protein] S-malonyltransferase: fabD (FSB73_09130).
3) From the substrate of step 1: Acetyl-CoA => Acetyl-[acyl-carrier protein]. Reaction R01624. No gene is listed for this step.
4) Acetyl-[acyl-carrier protein] + Malonyl-[acyl-carrier protein] => Acetoacetyl-[acp]. Reaction R04355 (FSB73_05835, FSB73_05845, fabF), as in step 1 of module M00083.
Alternative to steps 3-4: Acetyl-CoA + Malonyl-[acyl-carrier protein] => Acetoacetyl-[acp]. Acetyl-CoA + Malonyl-[acyl-carrier protein] <=> Acetoacetyl-[acp] + CoA + CO2 (R10707, EC 2.3.1.180). Catalysed by 3-oxoacyl-[acyl-carrier-protein] synthase III: FSB73_12340.

## Further reactions
Hexadecanoic acid => Palmitoyl-CoA. ATP + Hexadecanoic acid + CoA <=> AMP + Palmitoyl-CoA + Diphosphate (R01280, EC 6.2.1.3). Catalysed by long-chain-fatty-acid---CoA ligase: FSB73_08845.
Acyl-[acyl-carrier protein] + Malonyl-[acyl-carrier protein] => 3-Oxoacyl-[acyl-carrier protein]. Acyl-[acyl-carrier protein] + Malonyl-[acyl-carrier protein] <=> 3-Oxoacyl-[acyl-carrier protein] + CO2 + Acyl-carrier protein (R02768, EC 2.3.1.179, 2.3.1.41). Catalysed by 3-oxoacyl-[acyl-carrier-protein] synthase I: FSB73_05835, FSB73_05845; 3-oxoacyl-[acyl-carrier-protein] synthase II: fabF.
3-Oxoacyl-[acyl-carrier protein] <=> (3R)-3-Hydroxyacyl-[acyl-carrier protein]. (3R)-3-Hydroxyacyl-[acyl-carrier protein] + NADP+ <=> 3-Oxoacyl-[acyl-carrier protein] + NADPH + H+ (R02767, EC 1.1.1.100). Catalysed by 3-oxoacyl-[acyl-carrier protein] reductase: FSB73_03665, FSB73_05820, fabG, FSB73_16525.
(3R)-3-Hydroxyacyl-[acyl-carrier protein] <=> trans-2,3-Dehydroacyl-[acyl-carrier protein]. (3R)-3-Hydroxyacyl-[acyl-carrier protein] <=> trans-2,3-Dehydroacyl-[acyl-carrier protein] + H2O (R10208, EC 4.2.1.59). Catalysed by 3-hydroxyacyl-[acyl-carrier-protein] dehydratase: FSB73_05850; UDP-3-O-[3-hydroxymyristoyl] N-acetylglucosamine deacetylase / 3-hydroxyacyl-[acyl-carrier-protein] dehydratase: FSB73_12695.
trans-2,3-Dehydroacyl-[acyl-carrier protein] <=> Acyl-[acyl-carrier protein]. Acyl-[acyl-carrier protein] + NAD+ <=> trans-2,3-Dehydroacyl-[acyl-carrier protein] + NADH + H+ (R01403, EC 1.3.1.9). Catalysed by enoyl-[acyl-carrier protein] reductase I: FSB73_05830, FSB73_10240.
trans-2,3-Dehydroacyl-[acyl-carrier protein] <=> Acyl-[acyl-carrier protein]. Acyl-[acyl-carrier protein] + NADP+ <=> trans-2,3-Dehydroacyl-[acyl-carrier protein] + NADPH + H+ (R01404, EC 1.3.1.10). Catalysed by enoyl-[acyl-carrier protein] reductase I: FSB73_05830, FSB73_10240.
Hexadecanoyl-[acp] + Malonyl-[acyl-carrier protein] => 3-Oxostearoyl-[acp]. Hexadecanoyl-[acp] + Malonyl-[acyl-carrier protein] <=> 3-Oxostearoyl-[acp] + Acyl-carrier protein + CO2 (R07762, EC 2.3.1.179, 2.3.1.41). Catalysed by 3-oxoacyl-[acyl-carrier-protein] synthase I: FSB73_05835, FSB73_05845; 3-oxoacyl-[acyl-carrier-protein] synthase II: fabF.
3-Oxostearoyl-[acp] <=> (3R)-3-Hydroxyoctadecanoyl-[acyl-carrier protein]. 3-Oxostearoyl-[acp] + NADPH + H+ <=> (3R)-3-Hydroxyoctadecanoyl-[acyl-carrier protein] + NADP+ (R07763, EC 1.1.1.100). Catalysed by 3-oxoacyl-[acyl-carrier protein] reductase: FSB73_03665, FSB73_05820, fabG, FSB73_16525.
(3R)-3-Hydroxyoctadecanoyl-[acyl-carrier protein] <=> (2E)-Octadecenoyl-[acp]. (3R)-3-Hydroxyoctadecanoyl-[acyl-carrier protein] <=> (2E)-Octadecenoyl-[acp] + H2O (R07764, EC 2.3.1.-, 4.2.1.-). Catalysed by 3-hydroxyacyl-[acyl-carrier-protein] dehydratase: FSB73_05850.
(2E)-Octadecenoyl-[acp] <=> Octadecanoyl-[acyl-carrier protein]. (2E)-Octadecenoyl-[acp] + NADH + H+ <=> Octadecanoyl-[acyl-carrier protein] + NAD+ (R07765, EC 1.3.1.9). Catalysed by enoyl-[acyl-carrier protein] reductase I: FSB73_05830, FSB73_10240.
Long-chain fatty acid => Long-chain acyl-CoA. ATP + Long-chain fatty acid + CoA <=> AMP + Diphosphate + Long-chain acyl-CoA (R00390, EC 6.2.1.3). Catalysed by long-chain-fatty-acid---CoA ligase: FSB73_08845.

## Other genes on the map
FSB73_08535: acyl carrier protein [K02078]

## Modules complete in this genome
beta-Oxidation, acyl-CoA synthesis (M00086)
Fatty acid biosynthesis, elongation (M00083)
